Organism: Leersia perrieri

Inferred computationally, by protein orthology, from the curated rice pathway; names of forms and residue numbers follow that pathway's proteins.

Steps:

1. stachyose synthase
Equation: galactinol + raffinose => myo-inositol + stachyose
Compartment: cytosol
Catalyst: LPERR07G06070, hydrolase activity, hydrolyzing O-glycosyl compounds (EC 3.2.1)
Where:
  galactinol = alpha-D-galactosyl-(1->3)-1D-myo-inositol

Participating genes (1): LPERR07G06070

Name of the pathway: Stachyose biosynthesis
Plant Reactome R-LPE-1119417; GO: stachyose biosynthetic process (GO:0033532)

Parent pathway: Carbohydrate metabolism